Organism: Davidia involucrata
Source: MapMan bin assignment (PLAZA 5.0)

Activity (11):
Dinv07908 Dinv07910 Dinv12752 Dinv15004 Dinv18371 Dinv22027 Dinv26871 Dinv30037 Dinv30038 Dinv30040 Dinv44903

Activity (17):
Dinv13103 Dinv25486 Dinv18344 Dinv13100 Dinv25999 Dinv22212 Dinv13104 Dinv08141 Dinv26352 Dinv34826 Dinv24933 Dinv31145 Dinv13105 Dinv33690 Dinv36900 Dinv02475 Dinv13102

Activity (2):
Dinv36581, Dinv41551

Activity (29):
Dinv02933 Dinv11605 Dinv11765 Dinv15958 Dinv15959 Dinv18237 Dinv18238 Dinv30186 Dinv37409 Dinv41301 Dinv41547 Dinv42774 Dinv42775 Dinv42776 Dinv42777 Dinv42778 Dinv42779 Dinv42780 Dinv42781 Dinv42782 Dinv43319 Dinv43320 Dinv43321 Dinv43322 Dinv43323
Dinv43324 Dinv43325 Dinv43326 Dinv43327

Phytosulfokine activity (15):
Dinv09540, Dinv14929, Dinv15557, Dinv16070, Dinv16575, Dinv19830, Dinv20188, Dinv21253, Dinv23040, Dinv26529, Dinv26955, Dinv28153, Dinv28154, Dinv29425, Dinv44936

Activity (10):
Dinv16315, Dinv19852, Dinv22030, Dinv29970, Dinv29971, Dinv39336, Dinv39871, Dinv39872, Dinv41781, Dinv44905

Activity (6):
Dinv17880, Dinv39247, Dinv44970, Dinv42040, Dinv38564, Dinv23490

Activity (7):
Dinv06855 Dinv17359 Dinv26058 Dinv26983 Dinv27933 Dinv39922 Dinv40605

Activity (2):
Dinv26032, Dinv37809

Activity (7):
Dinv11202, Dinv15171, Dinv44210, Dinv35197, Dinv23183, Dinv15364, Dinv22707

Activity (17):
Dinv05773, Dinv15573, Dinv20621, Dinv21618, Dinv25822, Dinv25890, Dinv33878, Dinv38282, Dinv39126, Dinv41026, Dinv41046, Dinv41113, Dinv41432, Dinv43178, Dinv43677, Dinv44123, Dinv44126

Activity (9):
Dinv38248, Dinv01136, Dinv19208, Dinv04656, Dinv25999, Dinv13102, Dinv17877, Dinv26352, Dinv16847

MapMan bin: Phytohormone action > signalling peptides > NCRP (non-cysteine-rich-peptide) category
Identifier: 11.10.1
Parent bin: Phytohormone action > signalling peptides
Child terms with annotated genes: Phytohormone action > signalling peptides > NCRP (non-cysteine-rich-peptide) category > PIP/PIPL-peptide activity (11); Phytohormone action > signalling peptides > NCRP (non-cysteine-rich-peptide) category > CLE-peptide activity (17); Phytohormone action > signalling peptides > NCRP (non-cysteine-rich-peptide) category > IMA/FEP-peptide activity (2); Phytohormone action > signalling peptides > NCRP (non-cysteine-rich-peptide) category > PNP-peptide activity (29); Phytohormone action > signalling peptides > NCRP (non-cysteine-rich-peptide) category > phytosulfokine activity (15); Phytohormone action > signalling peptides > NCRP (non-cysteine-rich-peptide) category > CEP-peptide activity (10); Phytohormone action > signalling peptides > NCRP (non-cysteine-rich-peptide) category > CIF-peptide activity (6); Phytohormone action > signalling peptides > NCRP (non-cysteine-rich-peptide) category > IDL-peptide activity (7); Phytohormone action > signalling peptides > NCRP (non-cysteine-rich-peptide) category > DVL/ROT-peptide activity (2); Phytohormone action > signalling peptides > NCRP (non-cysteine-rich-peptide) category > TDL-peptide activity (7); Phytohormone action > signalling peptides > NCRP (non-cysteine-rich-peptide) category > GLV/RGF/CLEL-peptide activity (17); Phytohormone action > signalling peptides > NCRP (non-cysteine-rich-peptide) category > CLE-TDIF-peptide activity (9)
